A KEGG organism pathway
Organism: Clostridium intestinale (Prokaryotes > Bacteria > Clostridia > Clostridium)
Projected from a reference pathway through KEGG orthologs, so not all of it need apply to this organism.
Only part of this genome's gene assignments is listed here.

Reactions:
L-Tyrosine <=> 3-(4-Hydroxyphenyl)pyruvate. L-Tyrosine + 2-Oxoglutarate <=> 3-(4-Hydroxyphenyl)pyruvate + L-Glutamate (R00734, EC 2.6.1.1). Catalysed by aspartate aminotransferase: HZF06_10775.
Tyramine => 4-Hydroxyphenylacetaldehyde. Tyramine + H2O + Oxygen <=> 4-Hydroxyphenylacetaldehyde + Ammonia + Hydrogen peroxide (R02382, EC 1.4.3.4). Catalysed by monoamine oxidase: HZF06_11075.
Dopamine => 3,4-Dihydroxyphenylacetaldehyde. Dopamine + H2O + Oxygen <=> 3,4-Dihydroxyphenylacetaldehyde + Ammonia + Hydrogen peroxide (R04300, EC 1.4.3.4). Catalysed by monoamine oxidase: HZF06_11075.
3-Methoxytyramine => 3-Methoxy-4-hydroxyphenylacetaldehyde. 3-Methoxytyramine + H2O + Oxygen <=> 3-Methoxy-4-hydroxyphenylacetaldehyde + Hydrogen peroxide + Ammonia (R04890, EC 1.4.3.4). Catalysed by monoamine oxidase: HZF06_11075.
L-Noradrenaline => 3,4-Dihydroxymandelaldehyde. L-Noradrenaline + H2O + Oxygen <=> 3,4-Dihydroxymandelaldehyde + Ammonia + Hydrogen peroxide (R02532, EC 1.4.3.4). Catalysed by monoamine oxidase: HZF06_11075.
L-Normetanephrine => 3-Methoxy-4-hydroxyphenylglycolaldehyde. L-Normetanephrine + H2O + Oxygen <=> 3-Methoxy-4-hydroxyphenylglycolaldehyde + Ammonia + Hydrogen peroxide (R04893, EC 1.4.3.4). Catalysed by monoamine oxidase: HZF06_11075.
L-Adrenaline => 3,4-Dihydroxymandelaldehyde. L-Adrenaline + H2O + Oxygen <=> 3,4-Dihydroxymandelaldehyde + Methylamine + Hydrogen peroxide (R02919, EC 1.4.3.4). Catalysed by monoamine oxidase: HZF06_11075.
L-Metanephrine => 3-Methoxy-4-hydroxyphenylglycolaldehyde. L-Metanephrine + H2O + Oxygen <=> 3-Methoxy-4-hydroxyphenylglycolaldehyde + Hydrogen peroxide + Methylamine (R04894, EC 1.4.3.4). Catalysed by monoamine oxidase: HZF06_11075.
3,4-Dihydroxyphenylethyleneglycol <=> 3,4-Dihydroxymandelaldehyde. 3,4-Dihydroxyphenylethyleneglycol + NAD+ <=> 3,4-Dihydroxymandelaldehyde + NADH + H+ (R04880, EC 1.1.1.1). Catalysed by alcohol dehydrogenase: HZF06_03240; S-(hydroxymethyl)glutathione dehydrogenase / alcohol dehydrogenase: HZF06_01270; acetaldehyde dehydrogenase / alcohol dehydrogenase: adhE (HZF06_01645), adhE (HZF06_05335).

Name of this pathway: Tyrosine metabolism - Clostridium intestinale
KEGG pathway cint00350
Class: Metabolism > Amino acid metabolism
